L-phenylalanine biosynthesis in Agromyces binzhouensis

Class: Amino-acid biosynthesis. Proteins placed by automatic annotation (unreviewed entries).

Sub-pathway: phenylpyruvate from prephenate
Step 1 of 1: prephenate dehydratase (EC 4.2.1.51). Genes: pheA (ESO86_16385, A0A4V1QQS5)
  prephenate + H(+) = 3-phenylpyruvate + CO2 + H2O [RHEA:21648]
